Pentose phosphate pathway in Actinokineospora enzanensis DSM 44649
Subsystem of EMBL GEMs Actinokineospora enzanensis DSM 44649, a genome-scale metabolic model of Actinokineospora enzanensis DSM 44649. It holds 10 reactions and 10 genes.
The model file names no subsystems; reactions are grouped by the subsystem or pathway that their identifiers have in BiGG, VMH, KEGG or MetaCyc, so a group may be only a fragment of its pathway.

1. Glucose 6-phosphate dehydrogenase, EC 1.1.1.49
   D-Glucose 6-phosphate + Nicotinamide adenine dinucleotide phosphate ⇌ 6-phospho-D-glucono-1,5-lactone + H+ + Nicotinamide adenine dinucleotide phosphate - reduced  (cytosol)
   Genes: WP_033401239.1

2. 6-phosphogluconolactonase, EC 3.1.1.31
   6-phospho-D-glucono-1,5-lactone + H2O → 6-Phospho-D-gluconate + H+  (cytosol)
   Genes: WP_018686117.1 or WP_018686610.1

3. 6-phosphogluconate dehydratase, EC 4.2.1.12
   6-Phospho-D-gluconate → 2-Dehydro-3-deoxy-D-gluconate 6-phosphate + H2O  (cytosol)
   Genes: WP_033400873.1

4. 2-dehydro-3-deoxy-phosphogluconate aldolase, EC 4.1.2.55
   2-Dehydro-3-deoxy-D-gluconate 6-phosphate → Glyceraldehyde 3-phosphate + Pyruvate  (cytosol)
   Genes: WP_018684212.1

5. Transaldolase, EC 2.2.1.2
   Glyceraldehyde 3-phosphate + Sedoheptulose 7-phosphate ⇌ D-Erythrose 4-phosphate + D-Fructose 6-phosphate  (cytosol)
   Genes: WP_018686121.1

6. Transketolase, EC 2.2.1.1
   D-Erythrose 4-phosphate + D-Xylulose 5-phosphate ⇌ D-Fructose 6-phosphate + Glyceraldehyde 3-phosphate  (cytosol)
   Genes: WP_084477407.1

7. Transketolase, EC 2.2.1.1
   Alpha-D-Ribose 5-phosphate + D-Xylulose 5-phosphate ⇌ Glyceraldehyde 3-phosphate + Sedoheptulose 7-phosphate  (cytosol)
   Genes: WP_084477407.1

8. Phosphogluconate dehydrogenase, EC 1.1.1.44
   6-Phospho-D-gluconate + Nicotinamide adenine dinucleotide phosphate → CO2 + Nicotinamide adenine dinucleotide phosphate - reduced + D-Ribulose 5-phosphate  (cytosol)
   Genes: WP_018684243.1

9. Ribulose 5-phosphate 3-epimerase, EC 5.1.3.1
   D-Ribulose 5-phosphate ⇌ D-Xylulose 5-phosphate  (cytosol)
   Genes: WP_018686094.1

10. Ribose-5-phosphate isomerase, EC 5.3.1.6
   Alpha-D-Ribose 5-phosphate ⇌ D-Ribulose 5-phosphate  (cytosol)
   Genes: WP_018685161.1

Genes: WP_018684212.1, WP_033400873.1, WP_033401239.1, WP_018684243.1, WP_018686117.1, WP_018686610.1, WP_018686094.1, WP_018685161.1, WP_018686121.1, WP_084477407.1